Lipoprotein biosynthesis (N-acyl transfer) in Cellulomonas cellasea

Class: Protein modification. Proteins placed by automatic annotation (unreviewed entries).

Member: apolipoprotein N-acyltransferase (EC 2.3.1.269). Genes: lnt (CCE01nite_27050, A0A4Y3KZF4)
  N-terminal S-1,2-diacyl-sn-glyceryl-L-cysteinyl-[lipoprotein] + a glycerophospholipid = N-acyl-S-1,2-diacyl-sn-glyceryl-L-cysteinyl-[lipoprotein] + a 2-acyl-sn-glycero-3-phospholipid + H(+) [RHEA:48228]
